L-threonine biosynthesis in Caldicellulosiruptor hydrothermalis 108

Class: Amino-acid biosynthesis. Proteins placed by automatic annotation (unreviewed entries).

Sub-pathway: L-threonine from L-aspartate
Step 1 of 5: aspartate kinase (EC 2.7.2.4). Genes: Calhy_1602 (E4QBV1), Calhy_0814 (E4QE56)
  L-aspartate + ATP = 4-phospho-L-aspartate + ADP [RHEA:23776]
Step 2 of 5: aspartate-semialdehyde dehydrogenase (EC 1.2.1.11). Genes: asd (Calhy_1599, E4QBU8)
  L-aspartate 4-semialdehyde + phosphate + NADP(+) = 4-phospho-L-aspartate + NADPH + H(+) [RHEA:24284]
Step 3 of 5: homoserine dehydrogenase (EC 1.1.1.3). Genes: Calhy_0816 (E4QE58)
  L-homoserine + NADP(+) = L-aspartate 4-semialdehyde + NADPH + H(+) [RHEA:15761]
Step 4 of 5: homoserine kinase (EC 2.7.1.39). Genes: thrB (Calhy_0815, E4QE57)
  L-homoserine + ATP = O-phospho-L-homoserine + ADP + H(+) [RHEA:13985]
